Organism: Clostridium saccharoperbutylacetonicum N1-4(HMT). Proteins placed by automatic annotation (unreviewed entries).

Sub-pathway: (S)-dihydroorotate from bicarbonate
Step 1 of 3: carbamoyl-phosphate synthase (glutamine-hydrolyzing) (EC 6.3.5.5); glutaminase (EC 3.5.1.2). Genes: carA (Cspa_c00410, M1MFW9)
  hydrogencarbonate + L-glutamine + 2 ATP + H2O = carbamoyl phosphate + L-glutamate + 2 ADP + phosphate + 2 H(+) [RHEA:18633]
  L-glutamine + H2O = L-glutamate + NH4(+) [RHEA:15889]
Step 1 of 3: carbamoyl-phosphate synthase (glutamine-hydrolyzing) (EC 6.3.5.5); carbamoyl-phosphate synthase (ammonia) (EC 6.3.4.16). Genes: carB (Cspa_c00420, M1MQH6)
  hydrogencarbonate + L-glutamine + 2 ATP + H2O = carbamoyl phosphate + L-glutamate + 2 ADP + phosphate + 2 H(+) [RHEA:18633]
  hydrogencarbonate + NH4(+) + 2 ATP = carbamoyl phosphate + 2 ADP + phosphate + 2 H(+) [RHEA:18029]
Step 2 of 3: aspartate carbamoyltransferase (EC 2.1.3.2). Genes: pyrB (Cspa_c10860, M1MTH4)
  carbamoyl phosphate + L-aspartate = N-carbamoyl-L-aspartate + phosphate + H(+) [RHEA:20013]

Sub-pathway: orotate from (S)-dihydroorotate (NAD(+) route)
Step 1 of 1: dihydroorotate dehydrogenase (NAD(+)) (EC 1.3.1.14). Genes: pyrD (Cspa_c10910, M1MTI0)
  (S)-dihydroorotate + NAD(+) = orotate + NADH + H(+) [RHEA:13513]
  (S)-dihydroorotate + A = orotate + AH2 [RHEA:18073]

Sub-pathway: UMP from orotate
Step 1 of 2: orotate phosphoribosyltransferase (EC 2.4.2.10). Genes: pyrE (Cspa_c10920, M1MES1)
  orotidine 5'-phosphate + diphosphate = orotate + 5-phospho-alpha-D-ribose 1-diphosphate [RHEA:10380]
Step 2 of 2: orotidine-5'-phosphate decarboxylase (EC 4.1.1.23). Genes: pyrF (Cspa_c10890, M1LPS8)
  orotidine 5'-phosphate + H(+) = UMP + CO2 [RHEA:11596]

Not placed at a step:
Other members. Genes: pyrK (Cspa_c10900, M1MJ45)

Pathway: UMP biosynthesis via de novo pathway (pyrimidine metabolism) in Clostridium saccharoperbutylacetonicum N1-4(HMT).
